UDP-alpha-D-xylose biosynthesis in Nippostrongylus brasiliensis

Class: Nucleotide-sugar biosynthesis. Proteins placed by automatic annotation (unreviewed entries).

Other members. Genes: NBR_LOCUS21848 (A0A0N4YX75)
